UDP-alpha-D-glucuronate biosynthesis in Pigmentiphaga aceris

Class: Nucleotide-sugar biosynthesis. Proteins placed by automatic annotation (unreviewed entries).

Sub-pathway: UDP-alpha-D-glucuronate from UDP-alpha-D-glucose
Step 1 of 1: UDP-glucose 6-dehydrogenase (EC 1.1.1.22). Genes: FXN63_02490 (A0A5C0AT61), FXN63_23080 (A0A5C0B3I3)
  UDP-alpha-D-glucose + 2 NAD(+) + H2O = UDP-alpha-D-glucuronate + 2 NADH + 3 H(+) [RHEA:23596]
